A KEGG organism pathway
Organism: Sphingomonas hengshuiensis (Prokaryotes > Bacteria > Alphaproteobacteria > Sphingomonas)
The steps and any description are KEGG's general ones. This genome's genes are matched to them by orthology.

Reactions
  Propenoyl-CoA <=> 3-Hydroxypropionyl-CoA. 3-Hydroxypropionyl-CoA <=> Propenoyl-CoA + H2O (R03045, EC 4.2.1.17). Catalysed by enoyl-CoA hydratase: TS85_15475.
  3-Oxopropanoate => Acetyl-CoA. 3-Oxopropanoate + CoA + NAD+ <=> Acetyl-CoA + CO2 + NADH + H+ (R00705, EC 1.2.1.18, 1.2.1.27). Catalysed by malonate-semialdehyde dehydrogenase (acetylating) / methylmalonate-semialdehyde dehydrogenase: TS85_00720.
  3-Oxopropanoate => Acetyl-CoA. 3-Oxopropanoate + CoA + NADP+ <=> Acetyl-CoA + CO2 + NADPH + H+ (R00706, EC 1.2.1.18). Catalysed by malonate-semialdehyde dehydrogenase (acetylating) / methylmalonate-semialdehyde dehydrogenase: TS85_00720.
  3-Oxopropanoate <=> beta-Alanine. L-Alanine + 3-Oxopropanoate <=> Pyruvate + beta-Alanine (R00907, EC 2.6.1.18). Catalysed by beta-alanine--pyruvate transaminase: TS85_00790.
  beta-Alanine => Pantothenate. ATP + (R)-Pantoate + beta-Alanine <=> AMP + Diphosphate + Pantothenate (R02473, EC 6.3.2.1). Catalysed by pantoate--beta-alanine ligase: TS85_21865.
  3-Aminopropanal => beta-Alanine. 3-Aminopropanal + NAD+ + H2O <=> beta-Alanine + NADH + H+ (R00904, EC 1.2.1.3). Catalysed by aldehyde dehydrogenase (NAD+): TS85_07915, TS85_13340.
  4-Aminobutyraldehyde => 4-Aminobutanoate. 4-Aminobutyraldehyde + NAD+ + H2O <=> 4-Aminobutanoate + NADH + H+ (R02549, EC 1.2.1.3). Catalysed by aldehyde dehydrogenase (NAD+): TS85_07915, TS85_13340.

Name of this pathway: beta-Alanine metabolism - Sphingomonas hengshuiensis
KEGG pathway sphi00410
Class: Metabolism > Metabolism of other amino acids
